RNA processing > organelle machinery > post-transcriptional gene expression regulation > plastidial mRNA processing factor (SOT5)
Citrus clementina, MapMan bin assignment (PLAZA 5.0)

Identifier: 16.11.5.10
Parent bin: RNA processing > organelle machinery > post-transcriptional gene expression regulation

Genes assigned to this bin (1):
- LOC18052110 (pentatricopeptide repeat-containing protein At1g30610, chloroplastic)
